Pathway: RNA degradation - Modestobacter italicus
KEGG pathway mmar03018
Organism: Modestobacter italicus (Prokaryotes > Bacteria > Actinomycetota > Modestobacter)
Genes are placed on KEGG's reference pathway by orthology. The organism may not use every step.
Class: Genetic Information Processing > Folding, sorting and degradation

Genes:
* eno (MODMU_0975): Enolase (2-phosphoglycerate dehydratase) (2-phospho-D-glycerate hydro-lyase) [K01689; EC 4.2.1.11]
* pnp (MODMU_4363): Polyribonucleotide nucleotidyltransferase (Polynucleotide phosphorylase) (PNPase) [K00962; EC 2.7.7.8]
* recQ (MODMU_0181): ATP-dependent DNA helicase RecQ [K03654; EC 5.6.2.4]
* recQ (MODMU_1753): ATP-dependent DNA helicase RecQ [K03654; EC 5.6.2.4]
* recQ (MODMU_5459): ATP-dependent DNA helicase, RecQ family [K03654; EC 5.6.2.4]
* rho (MODMU_4555): Transcription termination factor rho [K03628]
* MODMU_4338: Hydrolase of the metallo-beta-lactamase superfamily [K12574; EC 3.1.-.-]
* dnaK (MODMU_5179): Chaperone protein dnaK (Heat shock protein 70) (Heat shock 70 kDa protein) (HSP70) [K04043]
* groEL (MODMU_0782): 60 kDa chaperonin (Protein Cpn60) (groEL protein) [K04077; EC 5.6.1.7]
* groL (MODMU_4858): 60 kDa chaperonin (Protein Cpn60) (groEL protein) [K04077; EC 5.6.1.7]
* ppk (MODMU_4459): Polyphosphate kinase [K00937; EC 2.7.4.1]
* conserved hypothetical protein (MODMU_2411): putative Polyphosphate kinase domain [K22468; EC 2.7.4.34]
* conserved protein of unknown function (MODMU_5435): putative Polyphosphate kinase [K22468; EC 2.7.4.34]
* MODMU_5580: Polynucleotide adenylyltransferase/metal dependent phosphohydrolase [K00970; EC 2.7.7.19]
